# Lysine degradation - Halobacterium hubeiense
KEGG pathway hhb00310
Organism: Halobacterium hubeiense (Prokaryotes > Archaea > Methanobacteriota > Halobacterium)
The steps and any description are KEGG's general ones. This genome's genes are matched to them by orthology.
Class: Metabolism > Amino acid metabolism

Reactions:
- 5-Oxopentanoate <=> Glutarate. 5-Oxopentanoate + NAD+ + H2O <=> Glutarate + NADH + H+ (R02401, EC 1.2.1.20). Catalysed by succinate-semialdehyde dehydrogenase / glutarate-semialdehyde dehydrogenase: Hhub_4039.
- Glutaryl-CoA => Crotonoyl-CoA. Glutaryl-CoA + Electron-transferring flavoprotein <=> Crotonoyl-CoA + Reduced electron-transferring flavoprotein + CO2 (R02488, EC 1.3.8.6). Catalysed by glutaryl-CoA dehydrogenase: acd6 (Hhub_2450).
- Acetoacetyl-CoA => Acetyl-CoA. 2 Acetyl-CoA <=> CoA + Acetoacetyl-CoA (R00238, EC 2.3.1.9). Catalysed by acetyl-CoA C-acetyltransferase: acaB1 (Hhub_1504), acaB3 (Hhub_2111), acaB4 (Hhub_4061).
- Enzyme N6-(dihydrolipoyl)lysine => Enzyme N6-(lipoyl)lysine. Enzyme N6-(dihydrolipoyl)lysine + NAD+ <=> Enzyme N6-(lipoyl)lysine + NADH + H+ (R07618, EC 1.8.1.4). Catalysed by dihydrolipoyl dehydrogenase: lpdA (Hhub_1016).
- (S)-5-Amino-3-oxohexanoic acid => Acetoacetate + L-3-Aminobutyryl-CoA. (S)-5-Amino-3-oxohexanoic acid + Acetyl-CoA <=> L-3-Aminobutyryl-CoA + Acetoacetate (R10564, EC 2.3.1.247). Catalysed by 3-keto-5-aminohexanoate cleavage enzyme: Hhub_3460.
- 4-Trimethylammoniobutanal => 4-Trimethylammoniobutanoate. 4-Trimethylammoniobutanal + NAD+ + H2O <=> 4-Trimethylammoniobutanoate + NADH + H+ (R03283, EC 1.2.1.3). Catalysed by aldehyde dehydrogenase (NAD+): Hhub_1857, Hhub_2424, Hhub_2980.
